Translation factors in Carnobacterium maltaromaticum LMA28

Genome GCF_000317975.2 (Bacilli); 12 of 21 orthologous groups present.

- TufA, Translation elongation factor EF-Tu, a GTPase (COG0050): BN424_RS12605 (WP_010051635.1, 395 aa), BN424_RS16220 (WP_010052044.1, 395 aa)
- Pth, Peptidyl-tRNA hydrolase (COG0193; EC 3.1.1.29): BN424_RS02130 (WP_010054010.1, 189 aa)
- PrfA, Protein chain release factor RF1 (COG0216): BN424_RS03625 (WP_010054305.1, 358 aa)
- Efp, Translation elongation factor P (EF-P)/translation initiation factor 5A (eIF-5A) (COG0231): BN424_RS10315 (WP_010054187.1, 185 aa)
- Tsf, Translation elongation factor EF-Ts (COG0264): BN424_RS09075 (WP_010053071.1, 293 aa)
- InfC, Translation initiation factor IF-3 (COG0290): BN424_RS05330 (WP_029451331.1, 173 aa)
- InfA, Translation initiation factor IF-1 (COG0361): BN424_RS16090 (WP_010052088.1, 72 aa)
- FusA, Translation elongation factor EF-G, a GTPase (COG0480): BN424_RS08325 (WP_015076456.1, 694 aa), BN424_RS16225 (WP_015077775.1, 694 aa)
- InfB, Translation initiation factor IF-2, a GTPase (COG0532): BN424_RS09000 (WP_010053092.1, 835 aa)
- PrfB, Protein chain release factor PrfB (COG1186): BN424_RS12835 (WP_119906694.1, 369 aa)
- eRF1, Peptide chain release factor 1 (eRF1) (COG1503): BN424_RS00900 (WP_015075247.1, 359 aa)
- PrfC, Peptide chain release factor RF-3 (COG4108): BN424_RS11415 (WP_010050666.1, 525 aa)
Not found in this genome: SUI1 (COG0023), SUI2 (COG1093), GCD2 (COG1184), GCD7 (COG1601), TIF6 (COG1976), EFB1 (COG2092), SelB (COG3276), TEF1 (COG5256), GCD11 (COG5257)
